A KEGG organism pathway
Organism: Guillardia theta (Eukaryotes > Protists > other Eukaryota > Cryptomonads)
Projected from a reference pathway through KEGG orthologs, so not all of it need apply to this organism.

[Reaction sequence 1 (genes listed for only part of it)]
1) Pyruvate => (S)-2-Acetolactate. Reaction R00226. No gene is listed for this step.
2) (S)-2-Acetolactate <=> 3-Hydroxy-3-methyl-2-oxobutanoic acid (R05071, EC 1.1.1.86). Catalysed by ketol-acid reductoisomerase: GUITHDRAFT_159488.
3) 3-Hydroxy-3-methyl-2-oxobutanoic acid <=> (R)-2,3-Dihydroxy-3-methylbutanoate. (R)-2,3-Dihydroxy-3-methylbutanoate + NADP+ <=> 3-Hydroxy-3-methyl-2-oxobutanoic acid + NADPH + H+ (R04440, EC 1.1.1.86). Catalysed by ketol-acid reductoisomerase: GUITHDRAFT_159488.
- Alternative to steps 2-3: (S)-2-Acetolactate => (R)-2,3-Dihydroxy-3-methylbutanoate. (R)-2,3-Dihydroxy-3-methylbutanoate + NADP+ <=> (S)-2-Acetolactate + NADPH + H+ (R04439, EC 1.1.1.86). Catalysed by ketol-acid reductoisomerase: GUITHDRAFT_159488.
4) (R)-2,3-Dihydroxy-3-methylbutanoate => 3-Methyl-2-oxobutanoic acid. (R)-2,3-Dihydroxy-3-methylbutanoate <=> 3-Methyl-2-oxobutanoic acid + H2O (R04441, EC 4.2.1.9). Catalysed by dihydroxy-acid dehydratase: GUITHDRAFT_157264, GUITHDRAFT_191975.
5) 3-Methyl-2-oxobutanoic acid => L-Valine. L-Valine + 2-Oxoglutarate <=> 3-Methyl-2-oxobutanoic acid + L-Glutamate (R01214, EC 2.6.1.42). Catalysed by branched-chain amino acid aminotransferase: GUITHDRAFT_159741, GUITHDRAFT_86282.
6) New starting compound: 2-Oxobutanoate => (S)-2-Aceto-2-hydroxybutanoate. Reaction R08648. No gene is listed for this step.
7) (S)-2-Aceto-2-hydroxybutanoate <=> (R)-3-Hydroxy-3-methyl-2-oxopentanoate (R05069, EC 1.1.1.86). Catalysed by ketol-acid reductoisomerase: GUITHDRAFT_159488.
8) (R)-3-Hydroxy-3-methyl-2-oxopentanoate <=> (R)-2,3-Dihydroxy-3-methylpentanoate. (R)-2,3-Dihydroxy-3-methylpentanoate + NADP+ <=> (R)-3-Hydroxy-3-methyl-2-oxopentanoate + NADPH + H+ (R05068, EC 1.1.1.86). Catalysed by ketol-acid reductoisomerase: GUITHDRAFT_159488.
9) (R)-2,3-Dihydroxy-3-methylpentanoate => (S)-3-Methyl-2-oxopentanoic acid. (R)-2,3-Dihydroxy-3-methylpentanoate <=> (S)-3-Methyl-2-oxopentanoic acid + H2O (R05070, EC 4.2.1.9). Catalysed by dihydroxy-acid dehydratase: GUITHDRAFT_157264, GUITHDRAFT_191975.
10) (S)-3-Methyl-2-oxopentanoic acid => L-Isoleucine. L-Isoleucine + 2-Oxoglutarate <=> (S)-3-Methyl-2-oxopentanoic acid + L-Glutamate (R02199, EC 2.6.1.42). Catalysed by branched-chain amino acid aminotransferase: GUITHDRAFT_159741, GUITHDRAFT_86282.

[Reaction sequence 2 (genes listed for only part of it)]
1) 3-Methyl-2-oxobutanoic acid + Acetyl-CoA => alpha-Isopropylmalate. alpha-Isopropylmalate + CoA <=> Acetyl-CoA + 3-Methyl-2-oxobutanoic acid + H2O (R01213, EC 2.3.3.13). Catalysed by 2-isopropylmalate synthase: LeuA (GUITHDRAFT_192467), GUITHDRAFT_64472, GUITHDRAFT_72331.
2) alpha-Isopropylmalate <=> (2R,3S)-3-Isopropylmalate. alpha-Isopropylmalate <=> 2-Isopropylmaleate + H2O (R03968, EC 4.2.1.33). Catalysed by 3-isopropylmalate dehydratase: GUITHDRAFT_92507. Then: (2R,3S)-3-Isopropylmalate <=> 2-Isopropylmaleate + H2O (R04001, EC 4.2.1.33). Catalysed by 3-isopropylmalate dehydratase: GUITHDRAFT_92507.
3) (2R,3S)-3-Isopropylmalate => 4-Methyl-2-oxopentanoate. Reaction R04426 then R01652. No gene is listed for this step.

[Further reactions]
- L-Threonine => 2-Oxobutanoate. L-Threonine <=> 2-Oxobutanoate + Ammonia (R00996, EC 4.3.1.19). Catalysed by threonine dehydratase: GUITHDRAFT_157602, GUITHDRAFT_86078.
- L-Leucine <=> 4-Methyl-2-oxopentanoate. L-Leucine + 2-Oxoglutarate <=> 4-Methyl-2-oxopentanoate + L-Glutamate (R01090, EC 2.6.1.42). Catalysed by branched-chain amino acid aminotransferase: GUITHDRAFT_159741, GUITHDRAFT_86282.

The pathway described above: Valine, leucine and isoleucine biosynthesis - Guillardia theta
KEGG pathway gtt00290
Class: Metabolism > Amino acid metabolism
